Protein glycosylation in Segniliparus rotundus DSM 44985

Class: Protein modification. Proteins placed by automatic annotation (unreviewed entries).

Other members. Genes: Srot_0846 (D6ZE45)
